# Enzyme classification > EC_4 lyases > EC_4.4 carbon-sulfur lyase

Organism: Physcomitrium patens
Source: MapMan bin assignment (PLAZA 5.0)

Genes assigned to this bin (2):
- LOC112274285 (1-aminocyclopropane-1-carboxylate synthase 7)
- LOC112280073 (1-aminocyclopropane-1-carboxylate synthase)

Identifier: 50.4.4
Parent bin: Enzyme classification > EC_4 lyases
